Carbohydrate-active enzymes of one genome, by CAZy family (locus or protein name [GenBank protein]).
Glycoside Hydrolases (GH) in 201 proteins; GlycosylTransferases (GT) in 115 proteins; Polysaccharide Lyases (PL) in 3 proteins; Carbohydrate Esterases (CE) in 11 proteins; Auxiliary Activitys (AA) in 51 proteins; Carbohydrate-Binding Modules (CBM) in 30 proteins

GH1 (3): G6M90_00g014880 (Bgl1b_0) [QLI63795.1]; G6M90_00g037600 (Bglu4) [QLI66687.1]; G6M90_00g040070 (Bgl1b_1) [QLI67917.1]
GH2 (6): G6M90_00g094760 (UidA) [QLI73958.1]; G6M90_00g025880 [QLI64588.1]; G6M90_00g073920 (LacZ) [QLI71253.1]; G6M90_00g035710 (Lac4) (fragment) [QLI68281.1]; G6M90_00g066260 (Gls93) [QLI69913.1]; G6M90_00g015540 (MndB) [QLI66193.1]
GH3 (8): G6M90_00g019730 [QLI64325.1]; G6M90_00g050620 (Nagz_1) [QLI67675.1]; G6M90_00g112260 [QLI74163.1]; G6M90_00g016490 [QLI66086.1]; G6M90_00g041520 [QLI67640.1]; G6M90_00g011270 [QLI65584.1]; G6M90_00g038650 (Nagz_0) [QLI67752.1]; G6M90_00g096140 (Cel3B) [QLI73995.1]
GH5 (8): G6M90_00g029520 (Egl2) [QLI63916.1]; G6M90_00g000600 (ExgB) [QLI64567.1]; G6M90_00g033190 (EgcsE) [QLI68417.1]; G6M90_00g101360 (Gun1) [QLI73074.1]; G6M90_00g088080 (Gh5fP) [QLI72535.1]; G6M90_00g017320 (Xyl5) [QLI65954.1]; G6M90_00g043580 [QLI67187.1]; G6M90_00g038530 [QLI68452.1]
GH12 (1): G6M90_00g000610 [QLI66102.1]
GH13 (4): G6M90_00g099370 (Mal1) [QLI73780.1]; G6M90_00g005400 (Mal2_0) [QLI66092.1]; G6M90_00g083080 (Amy3) [QLI71848.1]; G6M90_00g083010 (Mal2_1) [QLI72620.1]
GH13+GH133 (1): G6M90_00g019450 (Gdb1) [QLI65445.1]
GH15 (1): G6M90_00g097830 [QLI72831.1]
GH15+CBM20 (1): G6M90_00g006700 (GlaA) [QLI65999.1]
GH16 (18): G6M90_00g022460 [QLI63443.1]; G6M90_00g022820 (Glca_1) [QLI64343.1]; G6M90_00g029500 [QLI64031.1]; G6M90_00g010770 [QLI63753.1]; G6M90_00g018730 (Xynd_1) [QLI63560.1]; G6M90_00g012900 (Eng1) [QLI64647.1]; G6M90_00g107990 (Bgbp_1) [QLI74575.1]; G6M90_00g044170 [QLI66759.1]; G6M90_00g010440 (Glca_0) [QLI65484.1]; G6M90_00g041270 [QLI67015.1]; G6M90_00g088250 (GuB) (fragment) [QLI71737.1]; G6M90_00g074260 [QLI71095.1]; G6M90_00g000650 [QLI66300.1]; G6M90_00g037050 [QLI68411.1]; G6M90_00g061310 (Bgbp_0) [QLI70010.1]; G6M90_00g012540 [QLI65944.1]; G6M90_00g002990 [QLI65433.1]; G6M90_00g105650 (Bgla_1) [QLI73472.1]
GH17 (6): G6M90_00g006800 [QLI63758.1]; G6M90_00g042200 [QLI66934.1]; G6M90_00g097430 [QLI73935.1]; G6M90_00g010260 [QLI66323.1]; G6M90_00g081930 [QLI72008.1]; G6M90_00g091700 [QLI71524.1]
GH18 (15): G6M90_00g020610 (Chi1_0) [QLI63531.1]; G6M90_00g002090 (Cts2) [QLI64093.1]; G6M90_00g094880 (Chi2_1) [QLI73878.1]; G6M90_00g044870 (Chib1) [QLI67391.1]; G6M90_00g113720 [QLI74194.1]; G6M90_00g030850 (Chi4) [QLI66838.1]; G6M90_00g006320 (Chi3) (fragment) [QLI65876.1]; G6M90_00g055150 (Chia1_0) [QLI69039.1]; G6M90_00g028020 (Chit1_0) [QLI66349.1]; G6M90_00g058170 (Chit46) (fragment) [QLI69135.1]; G6M90_00g095270 [QLI73536.1]; G6M90_00g073410 (Chit33_1) [QLI71210.1]; G6M90_00g086630 (Chi1_1) [QLI72649.1]; G6M90_00g061020 (Chia1_1) [QLI68859.1]; G6M90_00g072810 (Chit1_1) [QLI71384.1]
GH18+CBM1 (2): G6M90_00g000450 (Chit33_0) (fragment) [QLI64291.1]; G6M90_00g029400 (Chi2_0) [QLI63798.1]
GH18+CBM24 (1): G6M90_00g094040 (Ktxa_2) (fragment) [QLI73255.1]
GH20 (2): G6M90_00g105440 (Hex1) [QLI72960.1]; G6M90_00g082340 (HexB) [QLI71599.1]
GH23 (1): G6M90_00g085340 [QLI72284.1]
GH24 (1): G6M90_00g020270 (15) [QLI64717.1]
GH25 (2): G6M90_00g111180 (LyS) [QLI74400.1]; G6M90_00g063200 (Lys_0) [QLI69963.1]
GH27 (2): G6M90_00g108520 (Agl3) [QLI74156.1]; G6M90_00g046780 [QLI68421.1]
GH27+CBM13 (1): G6M90_00g066220 (AglA) [QLI69295.1]
GH28 (1): G6M90_00g045350 (RgxB) [QLI68105.1]
GH29 (1): G6M90_00g089170 (Fuca2) [QLI72160.1]
GH31 (6): G6M90_00g043870 [QLI66972.1]; G6M90_00g035610 (XylQ) [QLI67844.1]; G6M90_00g066240 (GanC) [QLI69604.1]; G6M90_00g112190 (fragment) [QLI74362.1]; G6M90_00g020650 (Gls2) [QLI66316.1]; G6M90_00g085980 [QLI72727.1]
GH32 (2): G6M90_00g107190 (fragment) [QLI74577.1]; G6M90_00g073380 (Suc2) [QLI71367.1]
GH33 (1): G6M90_00g070600 (SiA) [QLI70189.1]
GH35 (3): G6M90_00g060160 [QLI69048.1]; G6M90_00g066210 (Glb1l2_1) [QLI69147.1]; G6M90_00g021260 (Glb1l2_0) [QLI64958.1]
GH36 (2): G6M90_00g048190 (Agl2) [QLI66867.1]; G6M90_00g059250 [QLI70052.1]
GH37 (2): G6M90_00g085570 (TreH) [QLI72277.1]; G6M90_00g103760 (TreB) [QLI73487.1]
GH38 (1): G6M90_00g012290 (Ams1) [QLI64758.1]
GH43+CBM66 (1): G6M90_00g002350 (Xynd_0) [QLI65835.1]
GH47 (8): G6M90_00g010220 (Ma1a1) [QLI63537.1]; G6M90_00g010940 [QLI63719.1]; G6M90_00g036450 [QLI66796.1]; G6M90_00g092220 (Mnl1) [QLI71571.1]; G6M90_00g086340 (Man12) [QLI72709.1]; G6M90_00g082650 [QLI71855.1]; G6M90_00g100620 (Mns1) [QLI73169.1]; G6M90_00g043600 (Man1b1) [QLI67000.1]
GH54+CBM42 (1): G6M90_00g104210 [QLI73062.1]
GH55 (8): G6M90_00g105950 (fragment) [QLI74225.1]; G6M90_00g004050 (Bgn13.1_0) [QLI66177.1]; G6M90_00g096220 (fragment) [QLI73560.1]; G6M90_00g045200 (Bgn13.1_1) [QLI67753.1]; G6M90_00g105940 (fragment) [QLI74652.1]; G6M90_00g016720 (Exg1) [QLI64786.1]; G6M90_00g105920 (fragment) [QLI74621.1]; G6M90_00g082670 (fragment) [QLI72417.1]
GH63 (1): G6M90_00g063010 [QLI68981.1]
GH64 (1): G6M90_00g088240 (E13B) [QLI71934.1]
GH65+CBMnc (1): G6M90_00g105430 (TreA) [QLI73596.1]
GH71+CBM24 (1): G6M90_00g113210 [QLI74520.1]
GH72 (3): G6M90_00g076680 (Gel1) [QLI71174.1]; G6M90_00g034140 (Epd1) [QLI67330.1]; G6M90_00g071480 (Gel2) [QLI71185.1]
GH72+CBM43 (2): G6M90_00g045010 (Gas1) [QLI68483.1]; G6M90_00g076250 [QLI71418.1]
GH75 (3): G6M90_00g029460 (Csn_0) [QLI64121.1]; G6M90_00g074100 (Csn_1) [QLI70499.1]; G6M90_00g085330 (Csn_2) [QLI71550.1]
GH76 (12): G6M90_00g022500 (Dfg5_0) [QLI64061.1]; G6M90_00g024610 (Dcw1_2) [QLI64344.1]; G6M90_00g111940 (Dcw1_8) [QLI74616.1]; G6M90_00g061240 (Dcw1_4) [QLI69700.1]; G6M90_00g055620 (Dcw1_3) [QLI68839.1]; G6M90_00g003800 (Dcw1_0) [QLI65312.1]; G6M90_00g076600 (Dcw1_5) [QLI71374.1]; G6M90_00g112500 (Dcw1_9) [QLI74020.1]; G6M90_00g020260 (Dcw1_1) [QLI66156.1]; G6M90_00g078870 (Dcw1_7) [QLI70973.1]; G6M90_00g085760 (Dfg5_1) [QLI72543.1]; G6M90_00g078790 (Dcw1_6) [QLI70208.1]
GH79 (3): G6M90_00g089900 (BglR) [QLI71838.1]; G6M90_00g010540 (BglR) (fragment) [QLI66063.1]; G6M90_00g010530 (BglR) (fragment) [QLI64723.1]
GH81 (1): G6M90_00g038250 [QLI67551.1]
GH84 (1): G6M90_00g067550 (NagJ) [QLI71395.1]
GH88 (1): G6M90_00g065970 (UgL) [QLI69258.1]
GH89 (2): G6M90_00g107490 (Naglu_1) [QLI74723.1]; G6M90_00g069520 (Naglu_0) [QLI71144.1]
GH92 (5): G6M90_00g006280 [QLI64662.1]; G6M90_00g053320 [QLI70068.1]; G6M90_00g019230 [QLI64598.1]; G6M90_00g106380 [QLI74318.1]; G6M90_00g037080 [QLI66781.1]
GH95 (1): G6M90_00g065680 (AfcA) [QLI69253.1]
GH105 (3): G6M90_00g024180 (YesR) [QLI63582.1]; G6M90_00g110830 (Yter_1) [QLI74420.1]; G6M90_00g093660 (Yter_0) [QLI72757.1]
GH114 (1): G6M90_00g094340 [QLI73642.1]
GH115 (1): G6M90_00g038290 [QLI67063.1]
GH125 (3): G6M90_00g025800 (Mug157_0) [QLI64981.1]; G6M90_00g073230 (Mug157_2) [QLI70488.1]; G6M90_00g038860 (Mug157_1) [QLI66786.1]
GH127 (1): G6M90_00g005300 (Hypba1) (fragment) [QLI64147.1]
GH128 (3): G6M90_00g010800 [QLI64206.1]; G6M90_00g049590 (Asl1_0) [QLI66948.1]; G6M90_00g094490 (Asl1_1) [QLI72783.1]
GH132 (2): G6M90_00g023310 [QLI66125.1]; G6M90_00g109830 (Sun1) [QLI74568.1]
GH135 (5): G6M90_00g094330 (Sr4_1) [QLI72997.1]; G6M90_00g054960 [QLI69009.1]; G6M90_00g013660 [QLI64830.1]; G6M90_00g055860 (Sr4_0) [QLI69093.1]; G6M90_00g055870 [QLI69850.1]
GH136 (1): G6M90_00g065990 [QLI69409.1]
GH152 (1): G6M90_00g060270 (Pr1A) [QLI69933.1]
GH154 (2): G6M90_00g020780 [QLI65254.1]; G6M90_00g065980 [QLI68665.1]
GH162 (1): G6M90_00g040050 [QLI68382.1]
GH184 (3): G6M90_00g076620 [QLI71314.1]; G6M90_00g083920 [QLI72047.1]; G6M90_00g006410 [QLI64183.1]
GHnc (11): G6M90_00g025670 [QLI64456.1]; G6M90_00g113680 [QLI74385.1]; G6M90_00g076540 (Meu10) [QLI70712.1]; G6M90_00g051420 [QLI66470.1]; G6M90_00g085080 [QLI72093.1]; G6M90_00g009620 [QLI64681.1]; G6M90_00g107780 [QLI74626.1]; G6M90_00g085580 [QLI71919.1]; G6M90_00g053460 (fragment) [QLI69779.1]; G6M90_00g094590 [QLI73798.1]; G6M90_00g053240 [QLI69686.1]
GT1 (13): G6M90_00g051900 (Atg26) [QLI67080.1]; G6M90_00g106310 (Atg26) [QLI74049.1]; G6M90_00g047090 [QLI66740.1]; G6M90_00g075670 (Alg13) [QLI71322.1]; G6M90_00g020950 (Ugta1) [QLI64460.1]; G6M90_00g054230 (Atg26) [QLI69684.1]; G6M90_00g014100 (Ugt3a1) [QLI65751.1]; G6M90_00g092800 (Sdnj_1) [QLI72355.1]; G6M90_00g011770 (Ugtb1) [QLI65814.1]; G6M90_00g057430 (Atg26) [QLI68802.1]; G6M90_00g031950 (Alg14) [QLI68197.1]; G6M90_00g020070 (Atg26) [QLI64812.1]; G6M90_00g092780 (Sdnj_0) [QLI71687.1]
GT2 (13): G6M90_00g021670 (Alg5) [QLI64092.1]; G6M90_00g007400 (Chs8) [QLI64230.1]; G6M90_00g007550 (ChsD) [QLI63558.1]; G6M90_00g076160 (Chs-1) [QLI71199.1]; G6M90_00g045750 (OpgH) [QLI68381.1]; G6M90_00g007410 (Chs6) [QLI65666.1]; G6M90_00g009880 [QLI65521.1]; G6M90_00g069060 (Dpm1) [QLI70351.1]; G6M90_00g108810 (Chs-4) [QLI74798.1]; G6M90_00g059920 [QLI69417.1]; G6M90_00g000620 (BcsA) [QLI64665.1]; G6M90_00g073370 (Chs-2) [QLI70985.1]; G6M90_00g078100 (Chs-3) [QLI70823.1]
GT3 (1): G6M90_00g004390 (Gsy-1) [QLI66015.1]
GT4 (7): G6M90_00g084040 (TrepH) (fragment) [QLI72083.1]; G6M90_00g033700 (Gpi3) [QLI66621.1]; G6M90_00g055880 [QLI69343.1]; G6M90_00g094310 [QLI72953.1]; G6M90_00g072300 (Alg-11) [QLI71166.1]; G6M90_00g032030 (Alg-2) [QLI67039.1]; G6M90_00g074140 (MgtA) [QLI71334.1]
GT8 (4): G6M90_00g105470 (Mug136_1) [QLI72824.1]; G6M90_00g019370 [QLI65171.1]; G6M90_00g088950 (Gyg-1) [QLI72352.1]; G6M90_00g062190 (Mug136_0) [QLI69366.1]
GT15 (4): G6M90_00g096630 [QLI73349.1]; G6M90_00g041200 (Omh4) [QLI67793.1]; G6M90_00g019050 (Mnt1) [QLI64785.1]; G6M90_00g035360 (Ktr1) (fragment) [QLI67760.1]
GT17 (2): G6M90_00g081230 [QLI72462.1]; G6M90_00g070740 [QLI70236.1]
GT20 (4): G6M90_00g005360 (Tps2_0) [QLI64250.1]; G6M90_00g044600 (TpsA) [QLI67583.1]; G6M90_00g055020 (Tps2_1) [QLI69608.1]; G6M90_00g005120 [QLI64569.1]
GT21 (1): G6M90_00g063280 (Gcs1_1) [QLI68711.1]
GT22 (4): G6M90_00g021100 (Alg9) (fragment) [QLI64300.1]; G6M90_00g087060 (Gpi10) [QLI72295.1]; G6M90_00g099310 (Alg12) (fragment) [QLI73819.1]; G6M90_00g013220 (Smp3) [QLI65346.1]
GT24 (1): G6M90_00g042130 (UggT) [QLI68466.1]
GT31 (4): G6M90_00g022840 [QLI64232.1]; G6M90_00g030280 [QLI68234.1]; G6M90_00g094230 [QLI73877.1]; G6M90_00g004730 [QLI65249.1]
GT32 (8): G6M90_00g096060 (Imt1_1) [QLI72987.1]; G6M90_00g105490 (Och1_1) [QLI73369.1]; G6M90_00g105600 (Och1) [QLI73577.1]; G6M90_00g005310 (Imt1_0) (fragment) [QLI65679.1]; G6M90_00g084520 (fragment) [QLI72147.1]; G6M90_00g103410 (Sur1_0) [QLI73314.1]; G6M90_00g002410 (Och1_0) [QLI66395.1]; G6M90_00g105610 (Sur1_1) [QLI72858.1]
GT33 (1): G6M90_00g024800 (Alg1) [QLI64698.1]
GT34 (2): G6M90_00g012890 [QLI64215.1]; G6M90_00g009000 [QLI65094.1]
GT35 (1): G6M90_00g025000 (Gph1) [QLI64911.1]
GT39 (2): G6M90_00g034640 (Pmt2) [QLI68595.1]; G6M90_00g100670 (Pmt4) [QLI73135.1]
GT41 (1): G6M90_00g088660 (OgT) [QLI72591.1]
GT48 (1): G6M90_00g042260 (FksA) [QLI68073.1]
GT50 (1): G6M90_00g028450 (Gpi14) [QLI66163.1]
GT57 (2): G6M90_00g085810 [QLI72542.1]; G6M90_00g056990 (Alg8) [QLI68980.1]
GT58 (1): G6M90_00g018970 (Alg-3) [QLI63876.1]
GT59 (1): G6M90_00g019120 (Alg-10) [QLI64065.1]
GT62 (3): G6M90_00g073020 (Anp1_0) (fragment) [QLI70624.1]; G6M90_00g076510 (Anp1_1) [QLI71470.1]; G6M90_00g012710 (Mnn9) [QLI65659.1]
GT64 (1): G6M90_00g019740 (Extl3) [QLI65977.1]
GT66 (1): G6M90_00g102270 (Stt3) [QLI73673.1]
GT69 (2): G6M90_00g100680 [QLI73355.1]; G6M90_00g046790 (Cmt1) [QLI67260.1]
GT71 (1): G6M90_00g082310 (Mnn22) [QLI72747.1]
GT76 (1): G6M90_00g036400 (Gpi18) [QLI68133.1]
GT90 (5): G6M90_00g028220 (Cxt1_2) [QLI64102.1]; G6M90_00g001330 (Cxt1_0) [QLI64228.1]; G6M90_00g014410 (Cxt1_1) [QLI64603.1]; G6M90_00g104490 (Cxt1_4) [QLI73118.1]; G6M90_00g047640 (Cxt1_3) (fragment) [QLI66860.1]
GT139 (1): G6M90_00g031890 [QLI66521.1]
GTnc (20): G6M90_00g001740 [QLI64086.1]; G6M90_00g005320 [QLI64049.1]; G6M90_00g071840 [QLI71172.1]; G6M90_00g050480 [QLI68477.1]; G6M90_00g077400 [QLI70457.1]; G6M90_00g075750 (fragment) [QLI70495.1]; G6M90_00g084660 [QLI71971.1]; G6M90_00g090450 [QLI72726.1]; G6M90_00g046810 [QLI67549.1]; G6M90_00g066910 (fragment) [QLI70550.1]; G6M90_00g108000 [QLI74022.1]; G6M90_00g061320 [QLI69301.1]; G6M90_00g102730 [QLI73237.1]; G6M90_00g045890 [QLI68178.1]; G6M90_00g081060 (Colgalt1) (fragment) [QLI72534.1]; G6M90_00g003150 [QLI66050.1]; G6M90_00g068290 [QLI70630.1]; G6M90_00g048460 (fragment) [QLI67096.1]; G6M90_00g066900 (fragment) [QLI71304.1]; G6M90_00g053830 [QLI69289.1]
PL7 (1): G6M90_00g001530 [QLI64135.1]
PL8 (1): G6M90_00g010480 (CslA) (fragment) [QLI65685.1]
PL20 (1): G6M90_00g022070 [QLI63502.1]
CE4 (2): G6M90_00g105780 (ChbG) (fragment) [QLI73009.1]; G6M90_00g105720 (Cda1) (fragment) [QLI73828.1]
CE5 (3): G6M90_00g085400 [QLI71837.1]; G6M90_00g110570 (Axe-2) [QLI74162.1]; G6M90_00g094720 (CutA) [QLI73002.1]
CE9 (1): G6M90_00g038660 (Amdhd2) [QLI66752.1]
CE16 (2): G6M90_00g033610 (Aes1_0) [QLI67259.1]; G6M90_00g043220 (Aes1_1) [QLI68297.1]
AA1 (18): G6M90_00g024850 (AsO) [QLI63445.1]; G6M90_00g000560 (Lcc1) [QLI63946.1]; G6M90_00g048990 (FetC) [QLI66871.1]; G6M90_00g045570 (Lac1) [QLI67119.1]; G6M90_00g093480 (Abr2_1) [QLI72976.1]; G6M90_00g113450 (Aurl2_1) [QLI74016.1]; G6M90_00g102750 (Ptak_2) [QLI73216.1]; G6M90_00g113980 (Lcc2_2) [QLI74493.1]; G6M90_00g066690 (Lcc2_1) [QLI69373.1]; G6M90_00g079010 (Ptak_1) [QLI70642.1]; G6M90_00g000510 (Lcc2_0) [QLI65061.1]; G6M90_00g080720 (Abr2_0) [QLI71336.1]; G6M90_00g001230 (Ptak_0) [QLI66315.1]; G6M90_00g052500 (GedJ) [QLI68968.1]; G6M90_00g113820 (Mlac1_1) [QLI74771.1]; G6M90_00g084150 (AaO) [QLI71515.1]; G6M90_00g033460 (Aurl2_0) [QLI66568.1]; G6M90_00g031400 (Mlac1_0) [QLI67126.1]
AA2 (2): G6M90_00g097340 (Ccp1) [QLI73446.1]; G6M90_00g020080 (PeR) [QLI65955.1]
AA3 (16): G6M90_00g021030 (Gox_0) [QLI64016.1]; G6M90_00g017860 (Beta_0) (fragment) [QLI63785.1]; G6M90_00g050800 (Cdh-1) [QLI66780.1]; G6M90_00g080530 [QLI70534.1]; G6M90_00g010640 (Pdh3) [QLI65786.1]; G6M90_00g104780 (PatE) [QLI72788.1]; G6M90_00g045510 (Gox_1) (fragment) [QLI67429.1]; G6M90_00g052510 (Pdh1) [QLI69718.1]; G6M90_00g052180 (GoX) [QLI67385.1]; G6M90_00g045520 (AlkJ) (fragment) [QLI66929.1]; G6M90_00g111870 (MoX) [QLI74672.1]; G6M90_00g081200 (Beta_3) [QLI71821.1]; G6M90_00g051040 (Beta_2) [QLI67929.1]; G6M90_00g035190 (CodA) [QLI67559.1]; G6M90_00g082880 (CitC) [QLI72409.1]; G6M90_00g028840 (Beta_1) [QLI66121.1]
AA5 (1): G6M90_00g103260 [QLI73916.1]
AA6 (1): G6M90_00g057720 (Alta7) [QLI69154.1]
AA7 (1): G6M90_00g106050 (Sord_1) [QLI74064.1]
AA8 (1): G6M90_00g093090 [QLI71820.1]
AA9 (1): G6M90_00g021770 [QLI63695.1]
AA11 (6): G6M90_00g034940 [QLI67181.1]; G6M90_00g077730 [QLI70334.1]; G6M90_00g062060 [QLI69642.1]; G6M90_00g029450 [QLI65453.1]; G6M90_00g053940 [QLI68832.1]; G6M90_00g076970 [QLI71178.1]
AA12 (2): G6M90_00g023690 [QLI64384.1]; G6M90_00g036630 [QLI68104.1]
AA14 (1): G6M90_00g082540 (fragment) [QLI72627.1]
CBM1 (2): G6M90_00g032620 (ElM) [QLI66438.1]; G6M90_00g054990 [QLI69495.1]
CBM18+CE4+CBM18+GT2 (1): G6M90_00g017040 (Cda1) [QLI65866.1]
CBM18+GH18 (1): G6M90_00g029890 (Ktxa_0) [QLI63815.1]
CBM21 (2): G6M90_00g055980 (Ppp1r3D) [QLI69690.1]; G6M90_00g092630 (Ppp1r3A) [QLI72402.1]
CBM32+AA5 (1): G6M90_00g004640 (GaoA) [QLI63922.1]
CBM48 (1): G6M90_00g070070 [QLI71062.1]
CBM48+GH13 (1): G6M90_00g008090 (GbeA) [QLI63773.1]
CBM50 (2): G6M90_00g035820 [QLI67818.1]; G6M90_00g067530 [QLI70099.1]
CBM50+CBM50 (2): G6M90_00g029870 [QLI66269.1]; G6M90_00g093730 [QLI73834.1]
CBM50+CBM50+CBM50+CBM18+GH18 (1): G6M90_00g093700 (Ktxa_1) [QLI73538.1]
CBM87+CE18 (2): G6M90_00g094350 [QLI73046.1]; G6M90_00g064690 [QLI69755.1]
CBMnc (2): G6M90_00g032390 [QLI66652.1]; G6M90_00g096440 (Amk2) [QLI72749.1]

Together, these records describe Metarhizium brunneum 4556.